Transport in Azospirillum brasilense Sp 7
Subsystem of EMBL GEMs Azospirillum brasilense Sp 7, a genome-scale metabolic model of Azospirillum brasilense Sp 7. It holds 66 reactions and 93 genes.
The model file names no subsystems; reactions are grouped by the subsystem or pathway that their identifiers have in BiGG, VMH, KEGG or MetaCyc, so a group may be only a fragment of its pathway.

reaction | equation | compartment | EC | gene rule | PMID
2HXMPt6: 2  hydroxymethyl phenol transport inout via proton symport | H+ [extracellular space] + 2 Hydroxymethyl phenol [extracellular space] <-> H+ [cytosol] + 2 Hydroxymethyl phenol [cytosol] | several | - | - | -
2PGLYCt6: 2 Phosphoglycolate transport inout via proton symport | H+ [extracellular space] + 2-Phosphoglycolate [extracellular space] <-> 2-Phosphoglycolate [cytosol] + H+ [cytosol] | several | - | - | -
4HTHRtex: 4-hydroxy-L-threonine transport | 4-Hydroxy-L-threonine [extracellular space] <-> 4-Hydroxy-L-threonine [periplasm] | several | - | OH82_RS04585 | -
ACTNabc: Acetoin transport via ABC system | ATP [cytosol] + H2O [cytosol] + R Acetoin [extracellular space] -> ADP [cytosol] + H+ [cytosol] + Phosphate [cytosol] + R Acetoin [cytosol] | several | - | - | -
ALAabc: L-alanine transport via ABC system | ATP [cytosol] + H2O [cytosol] + L-Alanine [extracellular space] -> ADP [cytosol] + L-Alanine [cytosol] + H+ [cytosol] + Phosphate [cytosol] | several | - | (OH82_RS04575 and OH82_RS04560 and OH82_RS12170 and OH82_RS04565 and OH82_RS07275) or (OH82_RS04560 and OH82_RS07475 and OH82_RS07430 and OH82_RS07420 and OH82_RS07280) | -
ARBt2r: L-arabinose transport via proton symport | L-Arabinose [extracellular space] + H+ [extracellular space] <-> L-Arabinose [cytosol] + H+ [cytosol] | several | - | WP_035676181.1 | -
CD2abc1: Cadmium transport out via ABC system | ATP [cytosol] + Cadmium [cytosol] + H2O [cytosol] -> ADP [cytosol] + H+ [cytosol] + Phosphate [cytosol] + Cadmium [extracellular space] | several | 3.6.3.46 | OH82_RS09635 | -
CHLabc: Choline transport via ABC system | ATP [cytosol] + H2O [cytosol] + Choline [extracellular space] -> ADP [cytosol] + Choline [cytosol] + H+ [cytosol] + Phosphate [cytosol] | several | - | osmF and OH82_RS29720 and OH82_RS29725 and WP_079285387.1 | -
CITt12: Citrate transport in via Ni complex | Citrate [extracellular space] + H+ [extracellular space] + Nickel [extracellular space] -> Citrate [cytosol] + H+ [cytosol] + Nickel [cytosol] | several | - | - | -
CRO4t3: Chromate transport out via proton antiport | H+ [extracellular space] + Chromate [cytosol] -> H+ [cytosol] + Chromate [extracellular space] | several | - | - | -
DACTt3: Diacetyl transport out via proton antiport | H+ [extracellular space] + Diacetyl [cytosol] -> H+ [cytosol] + Diacetyl [extracellular space] | several | - | - | -
DEXTRINt2: Dextrin transport in via proton symport | H+ [extracellular space] + Dextrin [extracellular space] -> H+ [cytosol] + Dextrin [cytosol] | several | - | - | -
DIPEPabc15: Dipeptide transport via ABC system  cgly | ATP [cytosol] + H2O [cytosol] + Cys-Gly [extracellular space] -> ADP [cytosol] + Cys-Gly [cytosol] + H+ [cytosol] + Phosphate [cytosol] | several | - | OH82_RS25085 and OH82_RS31370 and OH82_RS32065 and WP_079285223.1 | -
DXYLUDtex: 1-deoxy-d-xyluose transport | 1-deoxy-D-xylulose [extracellular space] <-> 1-deoxy-D-xylulose [periplasm] | several | - | OH82_RS04585 | -
FE2abc: Iron (II) transport via ABC system | ATP [cytosol] + H2O [cytosol] + Fe2+ [extracellular space] -> ADP [cytosol] + Fe2+ [cytosol] + H+ [cytosol] + Phosphate [cytosol] | several | - | era or obgE or (OH82_RS12295 and WP_035671533.1) | -
FE3abc: Iron (III) transport via ABC system | ATP [cytosol] + H2O [cytosol] + Fe3+ [extracellular space] -> ADP [cytosol] + Fe3+ [cytosol] + H+ [cytosol] + Phosphate [cytosol] | several | 3.6.3.30 | (OH82_RS12295 and WP_035671533.1) or (OH82_RS07620 and WP_035682185.1 and WP_059399749.1) or (OH82_RS07620 and WP_035682185.1 and WP_079285092.1) | -
FE3t: Ferric iron uptake, plasma membrane | Fe3+ [extracellular space] -> Fe3+ [cytosol] | several | - | WP_079285606.1 | -
FOLt: Folate transport via proton simport | H+ [extracellular space] + Folate [extracellular space] <-> H+ [cytosol] + Folate [cytosol] | several | - | - | -
FRUpts: D-fructose transport via PEP:Pyr PTS | Phosphoenolpyruvate [cytosol] + D-Fructose [extracellular space] -> D-Fructose 1-phosphate [cytosol] + Pyruvate [cytosol] | several | - | ptsN or (OH82_RS31190 and ptsP) | -
FUMt2r: Fumarate reversible transport via symport | Fumarate [extracellular space] + H+ [extracellular space] <-> Fumarate [cytosol] + H+ [cytosol] | several | - | OH82_RS19535 | -
GALCTNt2r: D-galactonate transport via proton symport, reversible | D-Galactonate [extracellular space] + H+ [extracellular space] <-> D-Galactonate [cytosol] + H+ [cytosol] | several | - | - | -
GALTpts: Galactitol transport via PEP:Pyr PTS | Phosphoenolpyruvate [cytosol] + Galactitol [extracellular space] -> Galactitol 1-phosphate [cytosol] + Pyruvate [cytosol] | several | - | - | -
GLCabc: D-glucose transport via ABC system | ATP [cytosol] + H2O [cytosol] + D-Glucose [extracellular space] -> ADP [cytosol] + D-Glucose [cytosol] + H+ [cytosol] + Phosphate [cytosol] | several | 3.6.3.17 | OH82_RS17790 and WP_051140008.1 and OH82_RS33395 | -
GLCURt2r: D-glucuronate transport via proton symport, reversible | D-Glucuronate [extracellular space] + H+ [extracellular space] <-> D-Glucuronate [cytosol] + H+ [cytosol] | several | - | kdgT | -
GLUabc: L-glutamate transport via ABC system | ATP [cytosol] + H2O [cytosol] + L-Glutamate [extracellular space] -> ADP [cytosol] + L-Glutamate [cytosol] + H+ [cytosol] + Phosphate [cytosol] | several | 3.6.3.21 | OH82_RS18560 and OH82_RS18555 | -
GLYabcpp: Glycine transport via ABC system | ATP [cytosol] + H2O [cytosol] + Glycine [periplasm] -> ADP [cytosol] + Glycine [cytosol] + H+ [cytosol] + Phosphate [cytosol] | several | - | OH82_RS04165 and OH82_RS04160 and OH82_RS04150 and OH82_RS04155 | -
GLYBabc: Glycine betaine transport via ABC system | ATP [cytosol] + H2O [cytosol] + Glycine betaine [extracellular space] -> ADP [cytosol] + Glycine betaine [cytosol] + H+ [cytosol] + Phosphate [cytosol] | several | - | osmF and OH82_RS29720 and OH82_RS29725 and WP_079285387.1 | -
GLYBt2r: Glycine betaine transport via proton symport, reversible | Glycine betaine [extracellular space] + H+ [extracellular space] <-> Glycine betaine [cytosol] + H+ [cytosol] | several | - | OH82_RS18745 | -
GLYC3Pabc: Sn-Glycerol 3-phosphate transport via ABC system | ATP [cytosol] + H2O [cytosol] + Glycerol 3-phosphate [extracellular space] -> ADP [cytosol] + Glycerol 3-phosphate [cytosol] + H+ [cytosol] + Phosphate [cytosol] | several | 3.6.3.20 | OH82_RS14385 and ugpA and ugpB and WP_035669354.1 | -
HDCAt2pp: Hexadecanoate transport via proton symport | H+ [periplasm] + Hexadecanoate (n-C16:0) [periplasm] -> H+ [cytosol] + Hexadecanoate (n-C16:0) [cytosol] | several | - | OH82_RS13545 or OH82_RS10660 | -
HISt2r: L histidine reversible transport via proton symport | H+ [extracellular space] + L-Histidine [extracellular space] <-> H+ [cytosol] + L-Histidine [cytosol] | several | - | WP_079285243.1 | -
ILEabc: L-isoleucine transport via ABC system | ATP [cytosol] + H2O [cytosol] + L-Isoleucine [extracellular space] -> ADP [cytosol] + H+ [cytosol] + L-Isoleucine [cytosol] + Phosphate [cytosol] | several | - | (OH82_RS04575 and OH82_RS04560 and OH82_RS12170 and OH82_RS04565 and OH82_RS07275) or (OH82_RS04560 and OH82_RS07475 and OH82_RS07430 and OH82_RS07420 and OH82_RS07280) | -
INSTt2: Inositol transport in via proton symport | H+ [extracellular space] + Myo-Inositol [extracellular space] <-> H+ [cytosol] + Myo-Inositol [cytosol] | several | - | - | -
Kabc: Potassium ABC transporter | ATP [cytosol] + H2O [cytosol] + Potassium [extracellular space] -> ADP [cytosol] + H+ [cytosol] + Potassium [cytosol] + Phosphate [cytosol] | several | 3.6.3.12 | kdpA and kdpB and OH82_RS18095 | -
LEUabc: L-leucine transport via ABC system | ATP [cytosol] + H2O [cytosol] + L-Leucine [extracellular space] -> ADP [cytosol] + H+ [cytosol] + L-Leucine [cytosol] + Phosphate [cytosol] | several | - | (OH82_RS04575 and OH82_RS04560 and OH82_RS12170 and OH82_RS04565 and OH82_RS07275) or (OH82_RS04560 and OH82_RS07475 and OH82_RS07430 and OH82_RS07420 and OH82_RS07280) | -
L_LACt3: L LACt3 | L-Lactate [cytosol] + H+ [extracellular space] -> H+ [cytosol] + L-Lactate [extracellular space] | several | - | OH82_RS07305 | -
LYSt3r: L lysine transport out via proton antiport reversible | L-Lysine [cytosol] + H+ [extracellular space] -> H+ [cytosol] + L-Lysine [extracellular space] | several | - | OH82_RS26185 | -
MALt2r: L malate reversible transport via proton symport | H+ [extracellular space] + L-Malate [extracellular space] <-> H+ [cytosol] + L-Malate [cytosol] | several | - | OH82_RS19535 | -
MALTabc: Maltose transport via ABC system | ATP [cytosol] + H2O [cytosol] + Maltose [extracellular space] -> ADP [cytosol] + H+ [cytosol] + Maltose [cytosol] + Phosphate [cytosol] | several | 3.6.3.19 | OH82_RS17790 and WP_051140008.1 and OH82_RS33395 | -
MALTHPabc | ATP [cytosol] + H2O [cytosol] + Maltoheptaose [extracellular space] -> ADP [cytosol] + H+ [cytosol] + Maltoheptaose [cytosol] + Phosphate [cytosol] | several | - | OH82_RS17790 and WP_051140008.1 and OH82_RS33395 | -
MANTTRabc: Mannotetraose transport via ABC transporter | ATP [cytosol] + H2O [cytosol] + Mannotetraose [extracellular space] -> ADP [cytosol] + H+ [cytosol] + Phosphate [cytosol] + Mannotetraose [cytosol] | several | - | - | -
METabc: L-methionine transport via ABC system | ATP [cytosol] + H2O [cytosol] + L-Methionine [extracellular space] -> ADP [cytosol] + H+ [cytosol] + L-Methionine [cytosol] + Phosphate [cytosol] | several | - | OH82_RS21105 and WP_035678292.1 and OH82_RS21115 | -
MGt5: Magnesium transport in/out via permease (no H+) | Magnesium [extracellular space] -> Magnesium [cytosol] | several | - | mgtE | -
MNabc: Manganese transport via ABC system | ATP [cytosol] + H2O [cytosol] + Mn2+ [extracellular space] -> ADP [cytosol] + H+ [cytosol] + Mn2+ [cytosol] + Phosphate [cytosol] | several | 3.6.3.35 | OH82_RS13220 and OH82_RS13205 and OH82_RS13210 and OH82_RS13215 | -
NAt3_2: Sodium proton antiporter (H:NA is 2) | Sodium [cytosol] + 2 H+ [extracellular space] -> 2 H+ [cytosol] + Sodium [extracellular space] | several | - | nhaA | -
OAO5t3pp: O-antigen unit (O5) translocase | H+ [periplasm] + Undecaprenyl diphosphate galactose-rhamnose-mannose-abequose-acetyl [cytosol] -> H+ [cytosol] + Undecaprenyl diphosphate galactose-rhamnose-mannose-abequose-acetyl [periplasm] | several | - | - | -
OAO5t3ex: O-antigen unit (O5) translocase | Undecaprenyl diphosphate galactose-rhamnose-mannose-abequose-acetyl [periplasm] -> Undecaprenyl diphosphate galactose-rhamnose-mannose-abequose-acetyl [extracellular space] | several | - | - | -
OCDCAt2pp: Octadecanoate transport via proton symport | H+ [periplasm] + Octadecanoate (n-C18:0) [periplasm] -> H+ [cytosol] + Octadecanoate (n-C18:0) [cytosol] | several | - | OH82_RS23100 | -
OCDCEAt2pp: Octadecenoate transport via proton symport | H+ [periplasm] + Octadecenoate (n-C18:1) [periplasm] -> H+ [cytosol] + Octadecenoate (n-C18:1) [cytosol] | several | - | OH82_RS23100 | -
PIabc: Phosphate transport via ABC system | ATP [cytosol] + H2O [cytosol] + Phosphate [extracellular space] -> ADP [cytosol] + H+ [cytosol] + 2 Phosphate [cytosol] | several | 3.6.3.27 | WP_051140012.1 or (pstC and WP_051140012.1 and WP_051140014.1 and pstA) | -
PIt7: Phosphate transport in/out via three Na+ symporter | 3 Sodium [extracellular space] + Phosphate [extracellular space] -> 3 Sodium [cytosol] + Phosphate [cytosol] | several | - | WP_035677339.1 | -
PTRCabc: Putrescine transport via ABC system | ATP [cytosol] + H2O [cytosol] + Putrescine [extracellular space] -> ADP [cytosol] + H+ [cytosol] + Phosphate [cytosol] + Putrescine [cytosol] | several | 3.6.3.31 | OH82_RS03985 and OH82_RS03980 and OH82_RS03970 and OH82_RS03975 | -
RIBabc: D-ribose transport via ABC system | ATP [cytosol] + H2O [cytosol] + D-Ribose [extracellular space] -> ADP [cytosol] + H+ [cytosol] + Phosphate [cytosol] + D-Ribose [cytosol] | several | 3.6.3.17 | (OH82_RS17790 and WP_051140008.1 and OH82_RS33395) or (yjfF and OH82_RS31560 and ytfQ and ytfR) | -
SKMt2 | H+ [extracellular space] + Shikimate [extracellular space] <-> H+ [cytosol] + Shikimate [cytosol] | several | - | OH82_RS18775 | -
SO4t2: Sulfate transport in via proton symport | H+ [extracellular space] + Sulfate [extracellular space] -> H+ [cytosol] + Sulfate [cytosol] | several | - | WP_035683626.1 | -
St: Sulfur diffusion | Sulfur [extracellular space] <-> Sulfur [cytosol] | several | - | none (spontaneous) | -
TAURabc: Taurine transport via ABC system | ATP [cytosol] + H2O [cytosol] + Taurine [extracellular space] -> ADP [cytosol] + H+ [cytosol] + Phosphate [cytosol] + Taurine [cytosol] | several | 3.6.3.36 | (OH82_RS23750 and OH82_RS19195 and OH82_RS14015) or (OH82_RS26350 and WP_051139987.1 and WP_051140319.1) | -
TREabc: Trehalose  transport via ABC system | ATP [cytosol] + H2O [cytosol] + Trehalose [extracellular space] -> ADP [cytosol] + H+ [cytosol] + Phosphate [cytosol] + Trehalose [cytosol] | several | - | OH82_RS17790 and WP_051140008.1 and OH82_RS33395 | -
URAt2: Uracil transport in via proton symport | H+ [extracellular space] + Uracil [extracellular space] -> H+ [cytosol] + Uracil [cytosol] | several | - | OH82_RS31890 | -
URATEt_1: Urate permease | H+ [extracellular space] + Urate [extracellular space] <-> H+ [cytosol] + Urate [cytosol] | several | - | OH82_RS31115 | -
VALabc: L-valine transport via ABC system | ATP [cytosol] + H2O [cytosol] + L-Valine [extracellular space] -> ADP [cytosol] + H+ [cytosol] + Phosphate [cytosol] + L-Valine [cytosol] | several | - | (OH82_RS04575 and OH82_RS04560 and OH82_RS12170 and OH82_RS04565 and OH82_RS07275) or (OH82_RS04560 and OH82_RS07475 and OH82_RS07430 and OH82_RS07420 and OH82_RS07280) | -
XANt2: Xanthine transport in via proton symport | H+ [extracellular space] + Xanthine [extracellular space] -> H+ [cytosol] + Xanthine [cytosol] | several | - | OH82_RS31115 | -
Cuabc: Copper transport via ABC system | ATP [cytosol] + H2O [cytosol] + Cu2+ [extracellular space] -> ADP [cytosol] + Cu2+ [cytosol] + H+ [cytosol] + Phosphate [cytosol] | several | 3.6.3.4 | - | -
Cut1: Copper export via ATPase | ATP [cytosol] + Cu2+ [cytosol] + H2O [cytosol] -> ADP [cytosol] + H+ [cytosol] + Phosphate [cytosol] + Cu2+ [extracellular space] | several | 3.6.3.4 | OH82_RS20750 or OH82_RS20745 or OH82_RS13010 | -
FORt2: Formate transport in via proton symport | Formate [extracellular space] + H+ [extracellular space] -> Formate [cytosol] + H+ [cytosol] | several | - | OH82_RS07950 | -
FORti: Formate transport via diffusion | Formate [cytosol] -> Formate [extracellular space] | several | - | OH82_RS07950 | -

Genes: OH82_RS04585, OH82_RS04575, OH82_RS04560, OH82_RS12170, OH82_RS04565, OH82_RS07275, OH82_RS07475, OH82_RS07430, OH82_RS07420, OH82_RS07280, WP_035676181.1, OH82_RS09635, osmF, OH82_RS29720, OH82_RS29725, WP_079285387.1, OH82_RS20750, OH82_RS20745, OH82_RS13010, OH82_RS25085, OH82_RS31370, OH82_RS32065, WP_079285223.1, era, obgE, OH82_RS12295, WP_035671533.1, OH82_RS07620, WP_035682185.1, WP_059399749.1, WP_079285092.1, WP_079285606.1, OH82_RS07950, ptsN, OH82_RS31190, ptsP, OH82_RS19535, OH82_RS17790, WP_051140008.1, OH82_RS33395, kdgT, OH82_RS18560, OH82_RS18555, OH82_RS04165, OH82_RS04160, OH82_RS04150, OH82_RS04155, OH82_RS18745, OH82_RS14385, ugpA, ugpB, WP_035669354.1, OH82_RS13545, OH82_RS10660, WP_079285243.1, kdpA, kdpB, OH82_RS18095, OH82_RS07305, OH82_RS26185, OH82_RS21105, WP_035678292.1, OH82_RS21115, mgtE, OH82_RS13220, OH82_RS13205, OH82_RS13210, OH82_RS13215, nhaA, OH82_RS23100, WP_051140012.1, pstC, WP_051140014.1, pstA, WP_035677339.1, OH82_RS03985, OH82_RS03980, OH82_RS03970, OH82_RS03975, yjfF, OH82_RS31560, ytfQ, ytfR, OH82_RS18775, WP_035683626.1, OH82_RS23750, OH82_RS19195, OH82_RS14015, OH82_RS26350, WP_051139987.1, WP_051140319.1, OH82_RS31890, OH82_RS31115